# Chromatin organisation > DNA methylation > RNA-directed DNA methylation (RdDM) pathway > regulatory protein (IDN/IDP)

Organism: Davidia involucrata
Source: MapMan bin assignment (PLAZA 5.0)

Genes assigned to this bin (9):
- Dinv43139
- Dinv17011
- Dinv23294
- Dinv02218
- Dinv03039
- Dinv42960
- Dinv02219
- Dinv04172
- Dinv04173

Identifier: 12.5.1.4
Parent bin: Chromatin organisation > DNA methylation > RNA-directed DNA methylation (RdDM) pathway
